A KEGG organism pathway
Organism: Leptospira biflexa serovar Patoc Patoc 1 (Paris) (Prokaryotes > Bacteria > Spirochaetota > Leptospira)
Genes are placed on KEGG's reference pathway by orthology. The organism may not use every step.

## Reaction sequence 1 (genes listed for only part of it)
(1) Palmitoyl-CoA => trans-Hexadec-2-enoyl-CoA. Palmitoyl-CoA + FAD <=> trans-Hexadec-2-enoyl-CoA + FADH2 (R01279, EC 1.3.8.7). Catalysed by acyl-CoA dehydrogenase: LEPBI_I3333, acdA2 (LEPBI_I0057), LEPBI_I2302.
(2) trans-Hexadec-2-enoyl-CoA <=> (S)-3-Hydroxyhexadecanoyl-CoA. Reaction R04738. No gene is listed for this step.
(3) (S)-3-Hydroxyhexadecanoyl-CoA <=> 3-Oxopalmitoyl-CoA. Reaction R04737. No gene is listed for this step.
(4) 3-Oxopalmitoyl-CoA <=> Tetradecanoyl-CoA + Acetyl-CoA. Tetradecanoyl-CoA + Acetyl-CoA <=> CoA + 3-Oxopalmitoyl-CoA (R03991, EC 2.3.1.16). Catalysed by acetyl-CoA acyltransferase: LEPBI_I0511.
(5) Tetradecanoyl-CoA => trans-Tetradec-2-enoyl-CoA. Tetradecanoyl-CoA + FAD <=> trans-Tetradec-2-enoyl-CoA + FADH2 (R03990, EC 1.3.8.7). Catalysed by acyl-CoA dehydrogenase: LEPBI_I3333, acdA2, LEPBI_I2302.
(6) trans-Tetradec-2-enoyl-CoA <=> (S)-3-Hydroxytetradecanoyl-CoA. Reaction R04740. No gene is listed for this step.
(7) (S)-3-Hydroxytetradecanoyl-CoA <=> 3-Oxotetradecanoyl-CoA. Reaction R04739. No gene is listed for this step.
(8) 3-Oxotetradecanoyl-CoA <=> Lauroyl-CoA + Acetyl-CoA. Lauroyl-CoA + Acetyl-CoA <=> CoA + 3-Oxotetradecanoyl-CoA (R03858, EC 2.3.1.16). Catalysed by acetyl-CoA acyltransferase: LEPBI_I0511.
(9) Lauroyl-CoA => 2-trans-Dodecenoyl-CoA. Lauroyl-CoA + FAD <=> 2-trans-Dodecenoyl-CoA + FADH2 (R03857, EC 1.3.8.7). Catalysed by acyl-CoA dehydrogenase: LEPBI_I3333, acdA2, LEPBI_I2302.
(10) 2-trans-Dodecenoyl-CoA <=> (S)-3-Hydroxydodecanoyl-CoA. Reaction R04170. No gene is listed for this step.
(11) (S)-3-Hydroxydodecanoyl-CoA <=> 3-Oxododecanoyl-CoA. Reaction R04741. No gene is listed for this step.
(12) 3-Oxododecanoyl-CoA <=> Decanoyl-CoA + Acetyl-CoA. Decanoyl-CoA + Acetyl-CoA <=> CoA + 3-Oxododecanoyl-CoA (R04742, EC 2.3.1.16). Catalysed by acetyl-CoA acyltransferase: LEPBI_I0511.
(13) Decanoyl-CoA => trans-Dec-2-enoyl-CoA. Decanoyl-CoA + FAD <=> trans-Dec-2-enoyl-CoA + FADH2 (R04754, EC 1.3.8.7). Catalysed by acyl-CoA dehydrogenase: LEPBI_I3333, acdA2, LEPBI_I2302.
(14) trans-Dec-2-enoyl-CoA <=> (S)-Hydroxydecanoyl-CoA. Reaction R04744. No gene is listed for this step.
(15) (S)-Hydroxydecanoyl-CoA <=> 3-Oxodecanoyl-CoA. Reaction R04743. No gene is listed for this step.
(16) 3-Oxodecanoyl-CoA <=> Octanoyl-CoA + Acetyl-CoA. Octanoyl-CoA + Acetyl-CoA <=> CoA + 3-Oxodecanoyl-CoA (R03778, EC 2.3.1.16). Catalysed by acetyl-CoA acyltransferase: LEPBI_I0511.
(17) Octanoyl-CoA => trans-Oct-2-enoyl-CoA. Octanoyl-CoA + FAD <=> trans-Oct-2-enoyl-CoA + FADH2 (R03777, EC 1.3.8.7). Catalysed by acyl-CoA dehydrogenase: LEPBI_I3333, acdA2, LEPBI_I2302.
(18) trans-Oct-2-enoyl-CoA <=> (S)-3-Hydroxyoctanoyl-CoA. Reaction R04746. No gene is listed for this step.
(19) (S)-3-Hydroxyoctanoyl-CoA <=> 3-Oxooctanoyl-CoA. Reaction R04745. No gene is listed for this step.
(20) 3-Oxooctanoyl-CoA <=> Hexanoyl-CoA + Acetyl-CoA. Hexanoyl-CoA + Acetyl-CoA <=> CoA + 3-Oxooctanoyl-CoA (R04747, EC 2.3.1.16). Catalysed by acetyl-CoA acyltransferase: LEPBI_I0511.
(21) Hexanoyl-CoA => trans-Hex-2-enoyl-CoA. Hexanoyl-CoA + FAD <=> trans-Hex-2-enoyl-CoA + FADH2 (R04751, EC 1.3.8.7). Catalysed by acyl-CoA dehydrogenase: LEPBI_I3333, acdA2, LEPBI_I2302.
(22) trans-Hex-2-enoyl-CoA <=> (S)-Hydroxyhexanoyl-CoA. Reaction R04749. No gene is listed for this step.
(23) (S)-Hydroxyhexanoyl-CoA <=> 3-Oxohexanoyl-CoA. Reaction R04748. No gene is listed for this step.
(24) 3-Oxohexanoyl-CoA <=> Butanoyl-CoA + Acetyl-CoA. Acetyl-CoA + Butanoyl-CoA <=> CoA + 3-Oxohexanoyl-CoA (R01177, EC 2.3.1.16, 2.3.1.9). Catalysed by acetyl-CoA C-acetyltransferase: fadA2 (LEPBI_I0598), LEPBI_I1790, fadA1 (LEPBI_I3403); acetyl-CoA acyltransferase: LEPBI_I0511.
(25) Butanoyl-CoA => Crotonoyl-CoA. Butanoyl-CoA + FAD <=> FADH2 + Crotonoyl-CoA (R01175, EC 1.3.8.7). Catalysed by acyl-CoA dehydrogenase: LEPBI_I3333, acdA2, LEPBI_I2302.
(26) Crotonoyl-CoA <=> (S)-3-Hydroxybutanoyl-CoA. Reaction R03026. No gene is listed for this step.
(27) (S)-3-Hydroxybutanoyl-CoA <=> Acetoacetyl-CoA. Reaction R01975. No gene is listed for this step.
(28) Acetoacetyl-CoA <=> Acetyl-CoA. 2 Acetyl-CoA <=> CoA + Acetoacetyl-CoA (R00238, EC 2.3.1.16, 2.3.1.9). Catalysed by acetyl-CoA C-acetyltransferase: fadA2, LEPBI_I1790, fadA1; acetyl-CoA acyltransferase: LEPBI_I0511.

## Further reactions
- Hexadecanoic acid <=> Palmitoyl-CoA. ATP + Hexadecanoic acid + CoA <=> AMP + Palmitoyl-CoA + Diphosphate (R01280, EC 6.2.1.3). Catalysed by long-chain-fatty-acid---CoA ligase: LEPBI_I1640, LEPBI_I0107, fadD3 (LEPBI_I0337), LEPBI_I1879, fadD2 (LEPBI_I1111), fadD1 (LEPBI_I2934).
- Primary alcohol <=> Aldehyde. Primary alcohol + NAD+ <=> Aldehyde + NADH + H+ (R00623, EC 1.1.1.1). Catalysed by alcohol dehydrogenase, propanol-preferring: LEPBI_I3293.
- Aldehyde <=> Fatty acid. Aldehyde + NAD+ + H2O <=> Fatty acid + NADH + H+ (R00631, EC 1.2.1.3). Catalysed by aldehyde dehydrogenase (NAD+): LEPBI_I2943.

The pathway described above: Fatty acid degradation - Leptospira biflexa serovar Patoc Patoc 1 (Paris)
KEGG pathway lbi00071
Class: Metabolism > Lipid metabolism

## Modules complete in this genome
- beta-Oxidation, acyl-CoA synthesis (M00086)
